RHO GTPases Activate WASPs and WAVEs

Organism: Gallus gallus
Source: Reactome R-GGA-5663213

Inferred computationally, by protein orthology, from the curated human pathway; names of forms and residue numbers follow that pathway's proteins.

Part of: RHO GTPase Effectors

References, PMID: 24969695

Steps in order:

1. RAC1:GTP and PIP3 bind WAVE Regulatory Complex (WRC)
PIP3 [plasma membrane] + BAIAP2 [cytosol] + RAC1:GTP [plasma membrane] + WAVE Regulatory Complex [cytosol] → WRC:IRSp53/58:RAC1:GTP:PIP3 [plasma membrane]
Where:
  PIP3 = 1-phosphatidyl-1D-myo-inositol 3,4,5-trisphosphate(7-)
  RAC1:GTP = complex of GTP, RAC1
  WAVE Regulatory Complex = complex of CYFIP1,CYFIP2, Ghost homologue of BRK1, NCKAP1, ABI, NCKAP1L, WAVEs
  CYFIP1,CYFIP2 = any of CYFIP1, CYFIP2
  ABI = any of ABI1, ABI2
  WAVEs = any of WASF2, WASF1, WASF3
  WRC:IRSp53/58:RAC1:GTP:PIP3 = complex of PIP3, BAIAP2, RAC1:GTP, WAVE Regulatory Complex
References, PMID: 9843499, 17183359, 16702231, 19206172, 21107423, 17477841, 17164293, 19917258
Follows, from another pathway: DOCK180:ELMO exchanges GTP for GDP, activating RAC1 (in VEGFA-VEGFR2 Pathway); VEGFA dimer:p-6Y-VEGFR2 dimer:PI3K phosphorylates PIP2 to PIP3 (in VEGFA-VEGFR2 Pathway); VAV exchanges GTP for GDP on RAC1, activating it (in VEGFA-VEGFR2 Pathway); Activation of RAC1 by the PXN:CRK complex (in PTK6 Regulates RHO GTPases, RAS GTPase and MAP kinases)
Next: step 2

2. ABL phosphorylates WAVEs
3 ATP [cytosol] + WRC:IRSp53/58:RAC1:GTP:PIP3 [plasma membrane] → 3 ADP [cytosol] + p-Y-WRC:IRSp53/58:RAC1:GTP:PIP3 [plasma membrane]
Catalysed by: ABL1 [cytosol], protein tyrosine kinase activity (EC 2.7.10.2)
Where:
  p-Y-WRC:IRSp53/58:RAC1:GTP:PIP3 = complex of PIP3, p-Y-WRC, BAIAP2, RAC1:GTP
  p-Y-WRC = complex of CYFIP1,CYFIP2, Ghost homologue of BRK1, NCKAP1, ABI, NCKAP1L, p-Y-WAVE
  p-Y-WAVE = any of phospho-WASF2 {O4'-phospho-L-tyrosine at 150}, phospho-WASF1 {O4'-phospho-L-tyrosine at 151}, phospho-WASF3 {O4'-phospho-L-tyrosine at 151}
References, PMID: 21107423, 15657136
Next: step 3

3. p-ERK phosphorylates WAVEs and ABI
8 ATP [cytosol] + p-Y-WRC:IRSp53/58:RAC1:GTP:PIP3 [plasma membrane] → 8 ADP [cytosol] + p-Y,S,T-WRC:IRSp53/58:RAC1:GTP:PIP3 [cytosol]
Catalysed by: p-T185,Y187 MAPK1 dimer [cytosol], protein serine/threonine kinase activity (EC 2.7.11.-)
Where:
  p-Y,S,T-WRC:IRSp53/58:RAC1:GTP:PIP3 = complex of PIP3, p-Y,S,T-WRC, BAIAP2, RAC1:GTP
  p-Y,S,T-WRC = complex of CYFIP1,CYFIP2, p-Y,S,T-WAVE, Ghost homologue of BRK1, p-ABI, NCKAP1, NCKAP1L
  p-Y,S,T-WAVE = any of phospho-WASF2 {O-phospho-L-serine at 343, O-phospho-L-threonine at 346, O4'-phospho-L-tyrosine at 150}, phospho-WASF1 {O4'-phospho-L-tyrosine at 151, O-phospho-L-serine, O-phospho-L-threonine}, phospho-WASF3 {O4'-phospho-L-tyrosine at 151, O-phospho-L-serine, O-phospho-L-threonine}
  p-ABI = any of p-5S-ABI1, p-4S-ABI2
  p-5S-ABI1: with O-phospho-L-serine at 183, O-phospho-L-serine at 216, O-phospho-L-serine at 225, O-phospho-L-serine at 392, O-phospho-L-serine at 410
  p-4S-ABI2: with O-phospho-L-serine at 183, O-phospho-L-serine at 216, O-phospho-L-serine at 227, O-phospho-L-serine at 416
  p-T185,Y187 MAPK1 dimer = complex of 2 phospho-MAPK3
  phospho-MAPK3: with O-phospho-L-threonine at 185, O4'-phospho-L-tyrosine at 187
References, PMID: 21419341, 21107423, 15657136, 17202194

4. (WASPs, WAVE):G-actin:ARP2/3 binds F-actin
WAVE2, WASP, N-WASP:ARP2/3 complex:G-actin + F-actin → Mother filament:branching complex
Location: cytosol
Where:
  WAVE2, WASP, N-WASP:ARP2/3 complex:G-actin = complex of WAVE2, WASP, N-WASP, ARP2/3 complex (ATP bound), G-actin
  WAVE2, WASP, N-WASP = any of CDC42:GTP:p-Y-WASP/p-Y-WASL:WIP:SH3 proteins, p-Y,S,T-WRC:IRSp53/58:RAC1:GTP:PIP3, p-Y-WRC:IRSp53/58:RAC1:GTP:PIP3
  CDC42:GTP:p-Y-WASP/p-Y-WASL:WIP:SH3 proteins = complex of Ghost homologue of WIP family proteins, CDC42:GTP, PIP2, phospho-WASL, SH3 domain proteins
  CDC42:GTP = complex of GTP, CDC42
  PIP2 = 1-phosphatidyl-1D-myo-inositol 4,5-bisphosphate(5-)
  phospho-WASL: with O4'-phospho-L-tyrosine at 256
  SH3 domain proteins = any of GRB2-1, NCKIPSD
  ARP2/3 complex (ATP bound) = complex of ARPC3, ACTR3:ATP, ARPC1B, ARPC4, Ghost homologue of ARPC5, ARPC2, ARPC1A, ACTR2:ATP
  ACTR3:ATP = complex of ACTR3, ATP
  ACTR2:ATP = complex of ATP, ACTR2
  G-actin = complex of ATP, actin
  actin = any of ACTB (ACTG1L), ACTG1
  Mother filament:branching complex = complex of WAVE2, WASP, N-WASP:ARP2/3 complex:G-actin, F-actin
References, PMID: 12743368, 11741539, 9600938, 10801131, 18391171, 11231582, 17477841, 21093244, 15040784, 16262445, 10878802
Next: step 5

5. Detachment of WASP/WAVE
Mother filament:branching complex → Mother filament:ARP2/3:actin:ADP + WAVE2, WASP, N-WASP
Location: cytosol
Where:
  Mother filament:ARP2/3:actin:ADP = complex of Actin:ADP, F-actin, ARP2/3 complex (ATP bound)
  Actin:ADP = complex of ADP, actin
References, PMID: 12743368, 16880808
Next: step 6

6. Branching and elongation of mother and daughter filaments
Mother filament:ARP2/3:actin:ADP + 3 G-actin → Mother filament:branching complex:daughter filament
Location: cytosol
Where:
  Mother filament:branching complex:daughter filament = complex of 2 F-actin, ARP2/3 complex (ATP bound)
References, PMID: 18391171, 15040784
Leads on, in another pathway, to: Extension of pseudopodia by myosin-X in a PI3K dependent manner (in Regulation of actin dynamics for phagocytic cup formation)

Participating genes (26): ABI1, ABI2, ABL1, ACTG1, ACTG1L, ACTR2, ACTR3, ARPC1A, ARPC1B, ARPC2, ARPC3, ARPC4, BAIAP2, CDC42, CYFIP1, CYFIP2, GRB2, MAPK3, NCKAP1, NCKAP1L, NCKIPSD, RAC1, WASF1, WASF2, WASF3, WASL